Organism: Vidua chalybeata. Proteins placed by automatic annotation (unreviewed entries).

Member. Genes: Inpp4b_1 (VIDCHA_R15727, A0A851KKS3)
  1D-myo-inositol 3,4-bisphosphate + H2O = 1D-myo-inositol 3-phosphate + phosphate [RHEA:43388]
Member. Genes: Inpp4a (VIDCHA_R13891, A0A851KEY7)
  1D-myo-inositol 3,4-bisphosphate + H2O = 1D-myo-inositol 3-phosphate + phosphate [RHEA:43388]
  1D-myo-inositol 1,3,4-trisphosphate + H2O = 1D-myo-inositol 1,3-bisphosphate + phosphate [RHEA:43392]

Pathway: phosphatidylinositol signaling pathway (signal transduction) in Vidua chalybeata.
